L-proline degradation into L-glutamate in Ictalurus punctatus

Class: Amino-acid degradation. Proteins placed by automatic annotation (unreviewed entries).

Sub-pathway: L-glutamate from L-proline
Step 2 of 2: L-glutamate gamma-semialdehyde dehydrogenase (EC 1.2.1.88). Genes: aldh4a1 (W5UCR2)
  L-glutamate 5-semialdehyde + NAD(+) + H2O = L-glutamate + NADH + 2 H(+) [RHEA:30235]

Not placed at a step:
Other members. Genes: aldh4a1 (A0A2D0PJF2)
